# ECM-receptor interaction - Procambarus clarkii (red swamp crayfish)
KEGG pathway pcla04512
Organism: Procambarus clarkii (red swamp crayfish) (Eukaryotes > Animals > other Arthropods > Crustaceans)
Projected from a reference pathway through KEGG orthologs, so not all of it need apply to this organism.
Class: Environmental Information Processing > Signaling molecules and interaction

## Interactions and regulation (reference wiring, genes placed by orthology)
123760044 [COL2A]/123772701 [COL4A]/123763235 [COL9A] activates mys.
LanB2 group (LanB2, LanB1, wb, LanA) activates mys.
123760044 [COL2A]/123772701 [COL4A]/123763235 [COL9A] activates mys.
LanB2 group activates mys.
123766080 [FRAS1] activates the complex of 123770063 [ITGA8] + mys.
LanB2 group activates mys.
123770724 [RELN] activates mys.
Tsp activates mys.
123760044 [COL2A]/123772701 [COL4A]/123763235 [COL9A] activates mys.
123760044 [COL2A]/123772701 [COL4A]/123763235 [COL9A] activates mys.
LanB2 group activates mys.
Tsp activates 123746350 [ITGAV] group (123746350 [ITGAV], 123768368 [ITGAV], 123768370 [ITGAV], 138357758 [ITGAV]).
LanB2 group activates 123764757 [SV2]/123766537 [SV2].
123760044 [COL2A]/123772701 [COL4A]/123763235 [COL9A] activates mys.
123760044 [COL2A]/123772701 [COL4A]/123763235 [COL9A] activates mys.
LanB2 group activates mys.
123760044 [COL2A]/123772701 [COL4A]/123763235 [COL9A] activates 123746350 [ITGAV] group.
LanB2 group activates 123746350 [ITGAV] group.
LanB2 group activates 123775101 [DAG1].
LanB2 group activates mys.
123770547 [HMMR] is linked to Hyaluronic acid via Hyaluronic acid.

## Genes
Tsp (123775029): cartilage oligomeric matrix protein isoform X1 [K04659]
LanB2 (123752640): laminin, gamma 1 [K05635]
LanB1 (123772397): laminin, beta 1 [K05636]
wb (123773126): laminin, alpha 1/2 [K05637]
mys (123769956): integrin beta-PS [K05719]
123772701: collagen alpha-2(IV) chain [K06237]
LanA (123747529): laminin, alpha 3/5 [K06240]
123770724: reelin [K06249; EC 3.4.21.-]
123764757: synaptic vesicle glycoprotein 2B isoform X1 [K06258]
123766537: synaptic vesicle glycoprotein 2C isoform X1 [K06258]
123775101: dystroglycan 1 [K06265]
123770547: hyaluronan mediated motility receptor [K06267]
123746350: integrin alpha-5 isoform X1 [K06487]
123768368: integrin alpha-8 isoform X1 [K06487]
123768370: integrin alpha-V [K06487]
138357758: integrin alpha-IIb-like [K06487]
123770063: integrin alpha-8 isoform X1 [K06584]
123763235: collagen type IX alpha [K08131]
123760044: collagen type II alpha [K19719]
123766080: extracelluar matrix protein FRAS1 [K23379]
